MapMan bin: RNA biosynthesis > transcriptional regulation > AP2/ERF  transcription factor superfamily > transcription factor (AP2)
Species: Durio zibethinus
Database: MapMan bin assignment (PLAZA 5.0)
Identifier: 15.5.7.3
Parent bin: RNA biosynthesis > transcriptional regulation > AP2/ERF  transcription factor superfamily

Genes assigned to this bin (34):
Duzib041G0712, Duzib251G0203, Duzib128G1558, Duzib170G0609, Duzib150G0764, Duzib116G0358, Duzib128G1290, Duzib150G0481, Duzib093G0161, Duzib147G0747, Duzib264G0927, Duzib248G1318, Duzib235G1070, Duzib128G0870, Duzib168G1992, Duzib150G0277, Duzib187G0129, Duzib177G1148, Duzib235G0824, Duzib187G0622, Duzib106G1979, Duzib093G1073, Duzib187G1195, Duzib264G0574, Duzib114G0178,
Duzib147G1509, Duzib147G0861, Duzib114G0661, Duzib150G0389, Duzib192G1040, Duzib170G0154, Duzib128G2027, Duzib168G0279, Duzib147G1207
